Organism: Marinococcus halophilus. Proteins placed by automatic annotation (unreviewed entries).

Sub-pathway: 4-methyl-5-(2-phosphoethyl)-thiazole from 5-(2-hydroxyethyl)-4-methylthiazole
Step 1 of 1: hydroxyethylthiazole kinase (EC 2.7.1.50). Genes: thiM (MHA01_04280, A0A510Y2V4)
  5-(2-hydroxyethyl)-4-methylthiazole + ATP = 4-methyl-5-(2-phosphooxyethyl)-thiazole + ADP + H(+) [RHEA:24212]

Sub-pathway: thiamine phosphate from 4-amino-2-methyl-5-diphosphomethylpyrimidine and 4-methyl-5-(2-phosphoethyl)-thiazole
Step 1 of 1: thiamine phosphate synthase (EC 2.5.1.3). Genes: thiE (MHA01_04270, A0A510Y2H6)
  2-[(2R,5Z)-2-carboxy-4-methylthiazol-5(2H)-ylidene]ethyl phosphate + 4-amino-2-methyl-5-(diphosphooxymethyl)pyrimidine + 2 H(+) = thiamine phosphate + CO2 + diphosphate [RHEA:47844]
  2-(2-carboxy-4-methylthiazol-5-yl)ethyl phosphate + 4-amino-2-methyl-5-(diphosphooxymethyl)pyrimidine + 2 H(+) = thiamine phosphate + CO2 + diphosphate [RHEA:47848]
  4-methyl-5-(2-phosphooxyethyl)-thiazole + 4-amino-2-methyl-5-(diphosphooxymethyl)pyrimidine + H(+) = thiamine phosphate + diphosphate [RHEA:22328]

Sub-pathway: thiamine diphosphate from thiamine phosphate
Step 1 of 1: thiamine-phosphate kinase (EC 2.7.4.16). Genes: thiL (MHA01_31490, A0A510YA38)
  thiamine phosphate + ATP = thiamine diphosphate + ADP [RHEA:15913]

Not placed at a step:
Member: glycine oxidase (EC 1.4.3.19). Genes: MHA01_04430 (A0A510Y2I9)
  glycine + O2 + H2O = glyoxylate + H2O2 + NH4(+) [RHEA:11532]
Member: tRNA uracil 4-sulfurtransferase (EC 2.8.1.4). Genes: thiI (MHA01_10520, A0A510Y6Q7)
  [ThiI sulfur-carrier protein]-S-sulfanyl-L-cysteine + a uridine in tRNA + 2 reduced [2Fe-2S]-[ferredoxin] + ATP + H(+) = [ThiI sulfur-carrier protein]-L-cysteine + a 4-thiouridine in tRNA + 2 oxidized [2Fe-2S]-[ferredoxin] + AMP + diphosphate [RHEA:24176]
  [ThiS sulfur-carrier protein]-C-terminal Gly-Gly-AMP + S-sulfanyl-L-cysteinyl-[cysteine desulfurase] + AH2 = [ThiS sulfur-carrier protein]-C-terminal-Gly-aminoethanethioate + L-cysteinyl-[cysteine desulfurase] + A + AMP + 2 H(+) [RHEA:43340]
Member: thiazole synthase (EC 2.8.1.10). Genes: thiG (MHA01_04410, A0A510Y2J5)
  [ThiS sulfur-carrier protein]-C-terminal-Gly-aminoethanethioate + 2-iminoacetate + 1-deoxy-D-xylulose 5-phosphate = [ThiS sulfur-carrier protein]-C-terminal Gly-Gly + 2-[(2R,5Z)-2-carboxy-4-methylthiazol-5(2H)-ylidene]ethyl phosphate + 2 H2O + H(+) [RHEA:26297]
Member: aminopyrimidine aminohydrolase (EC 3.5.99.2). Genes: MHA01_05050 (A0A510Y2N9), MHA01_20920 (A0A510Y9W2)
  4-amino-5-aminomethyl-2-methylpyrimidine + H2O = 4-amino-5-hydroxymethyl-2-methylpyrimidine + NH4(+) [RHEA:31799]
  thiamine + H2O = 5-(2-hydroxyethyl)-4-methylthiazole + 4-amino-5-hydroxymethyl-2-methylpyrimidine + H(+) [RHEA:17509]

Pathway: thiamine diphosphate biosynthesis (cofactor biosynthesis) in Marinococcus halophilus.
